Organism: Grantiella picta. Proteins placed by automatic annotation (unreviewed entries).

Sub-pathway: acetoacetyl-CoA from succinyl-CoA
Step 1 of 1: 3-oxoacid CoA-transferase (EC 2.8.3.5). Genes: Oxct1 (GRAPIC_R08704, A0A7K6DZ20)
  a 3-oxo acid + succinyl-CoA = a 3-oxoacyl-CoA + succinate [RHEA:24564]
  acetoacetate + succinyl-CoA = acetoacetyl-CoA + succinate [RHEA:25480]

Pathway: succinyl-CoA degradation (ketone metabolism) in Grantiella picta.
